A KEGG organism pathway
Organism: Rhinopithecus roxellana (golden snub-nosed monkey) (Eukaryotes > Animals > Mammals > Primates)
The steps and any description are KEGG's general ones. This genome's genes are matched to them by orthology.

Interactions and regulation (reference wiring, genes placed by orthology):
  Key: -> activation, -| inhibition, => induced expression, =| repressed expression, --- binding, -+- dissociation, ..> indirect effect, -/- lost interaction, ... state change.
  GRM7 -> GNAI3 group (GNAI3, GNAI2, GNAI1, GNAO1, GNB1, GNB2, GNB3, GNB4, GNB5, GNG2, GNG3, GNG4, GNG5, GNG7, GNG8, GNG10, GNG11, GNG12, GNG13, GNGT1, GNGT2, 115898383 [GNG3], 104660849 [GNG5], 115900349 [GNG5])
  GNAI3 group -> KCNJ3
  GNAI3 group -| ADCY1 group (ADCY1, ADCY2, ADCY3, ADCY4, ADCY5, ADCY6, ADCY7, ADCY8, ADCY9); CACNA1A
  ADCY1 group -> 3',5'-Cyclic AMP
  3',5'-Cyclic AMP -> PRKACG/PRKACB/104661051 [PKA]
  KCNJ3 -| CACNA1A
  LZTS3 --- SHANK3/SHANK1/SHANK2
  SHANK3/SHANK1/SHANK2 --- HOMER2/HOMER1/HOMER3
  HOMER2/HOMER1/HOMER3 --- HOMER2/HOMER1/HOMER3
  HOMER2/HOMER1/HOMER3 --- GRM1/GRM5
  GRM1/GRM5 -> GRIN1 group (GRIN1, GRIN2A, GRIN2B, GRIN2C, GRIN2D, GRIN3A, GRIN3B); 104656744 [TRPC1]/115899634 [TRPC1]; GNAQ; GNAS/104663799 [GNAS]
  GRM1/GRM5 --- HOMER2/HOMER1/HOMER3
  GRM1/GRM5 --- NCDN
  GRIN1 group --- DLG4
  DLG4 --- DLGAP1
  DLGAP1 --- SHANK3/SHANK1/SHANK2
  GNAS/104663799 [GNAS] -> ADCY1 group
  ADCY1 group -> L-Glutamine
  L-Glutamine -> PRKACG/PRKACB/104661051 [PKA]
  GNAQ -> PLCB4 group (PLCB4, PLCB2, PLCB1, PLCB3)
  PLCB4 group -> D-myo-Inositol 1,4,5-trisphosphate; Diacylglycerol
  Diacylglycerol -> PRKCA/PRKCB/PRKCG
  PRKCA/PRKCB/PRKCG -> PLA2G4A group (PLA2G4A, PLA2G4F, PLA2G4B, PLA2G4E, PLA2G4D, PLA2G4C, 115897634 [PLA2G4]); PLD2/PLD1; MAPK1/MAPK3
  D-myo-Inositol 1,4,5-trisphosphate -> ITPR1/ITPR2/ITPR3
  HOMER2/HOMER1/HOMER3 --- ITPR1/ITPR2/ITPR3
  PPP3CA group (PPP3CA, PPP3CC, PPP3CB, PPP3R2, PPP3R1, 104653917 [PPP3R]) -> GRM1/GRM5
  L-Glutamate -> GRM5; GRM3; GRM4/GRM8; GRM2/GRM3; GRIK1 group (GRIK1, GRIK2, GRIK3, GRIK4, GRIK5); GRIA1 group (GRIA1, GRIA2, GRIA3, GRIA4); GRIN1 group; GRM1/GRM5; GRM4/GRM6; GRM7/GRM8
  GRM2/GRM3 -> GNAI3 group; GRK2/GRK3
  GRM4/GRM8 -> GNAI3 group
  GRM2/GRM3 -> GNAI2 group (GNAI3, GNAI2, GNAI1, GNAO1)
  GNAI2 group -| ADCY1 group
  GRM7/GRM8 -> GNAI2 group
  GRM4/GRM6 -> GNAI2 group
  Calcium cation -> PRKCA/PRKCB/PRKCG

Genes:
  GRK2 (104664749): beta-adrenergic receptor kinase 1 isoform X1 [K00910; EC 2.7.11.15]
  GRK3 (104671949): beta-adrenergic receptor kinase 2 isoform X1 [K00910; EC 2.7.11.15]
  PLD2 (104663087): phospholipase D2 [K01115; EC 3.1.4.4]
  PLD1 (104666985): phospholipase D1 isoform X1 [K01115; EC 3.1.4.4]
  GLS2 (104673669): glutaminase liver isoform, mitochondrial [K01425; EC 3.5.1.2]
  GLS (104675281): glutaminase kidney isoform, mitochondrial isoform X1 [K01425; EC 3.5.1.2]
  GLUL (104666784): glutamine synthetase isoform X1 [K01915; EC 6.3.1.2]
  PRKCA (104675428): protein kinase C alpha type isoform X1 [K02677; EC 2.7.11.13]
  CACNA1A (104661142): voltage-dependent P/Q-type calcium channel subunit alpha-1A isoform X1 [K04344]
  104661051: LOW QUALITY PROTEIN: cAMP-dependent protein kinase catalytic subunit alpha [K04345; EC 2.7.11.11]
  PRKACG (104662061): cAMP-dependent protein kinase catalytic subunit gamma isoform X1 [K04345; EC 2.7.11.11]
  PRKACB (104677489): cAMP-dependent protein kinase catalytic subunit beta isoform X1 [K04345; EC 2.7.11.11]
  GNG12 (104657305): guanine nucleotide-binding protein G(I)/G(S)/G(O) subunit gamma-12 [K04347]
  PPP3CA (104663623): serine/threonine-protein phosphatase 2B catalytic subunit alpha isoform isoform X1 [K04348; EC 3.1.3.16]
  PPP3CC (104663969): serine/threonine-protein phosphatase 2B catalytic subunit gamma isoform isoform X1 [K04348; EC 3.1.3.16]
  PPP3CB (104669965): serine/threonine-protein phosphatase 2B catalytic subunit beta isoform isoform X1 [K04348; EC 3.1.3.16]
  MAPK1 (104676897): mitogen-activated protein kinase 1 [K04371; EC 2.7.11.24]
  MAPK3 (104681150): LOW QUALITY PROTEIN: mitogen-activated protein kinase 3 [K04371; EC 2.7.11.24]
  GNAO1 (104664017): guanine nucleotide-binding protein G(o) subunit alpha isoform X1 [K04534]
  GNB1 (104653553): guanine nucleotide-binding protein G(I)/G(S)/G(T) subunit beta-1 [K04536]
  GNB2 (104673624): guanine nucleotide-binding protein G(I)/G(S)/G(T) subunit beta-2 [K04537]
  GNB4 (104670580): guanine nucleotide-binding protein subunit beta-4 [K04538]
  GNB5 (104660908): guanine nucleotide-binding protein subunit beta-5 [K04539]
  GNG3 (104679339): guanine nucleotide-binding protein G(I)/G(S)/G(O) subunit gamma-3 [K04540]
  115898383: guanine nucleotide-binding protein G(I)/G(S)/G(O) subunit gamma-3 [K04540]
  GNG4 (104679173): guanine nucleotide-binding protein G(I)/G(S)/G(O) subunit gamma-4 [K04541]
  104660849: guanine nucleotide-binding protein G(I)/G(S)/G(O) subunit gamma-5 [K04542]
  GNG5 (104677497): guanine nucleotide-binding protein G(I)/G(S)/G(O) subunit gamma-5 [K04542]
  115900349: guanine nucleotide-binding protein G(I)/G(S)/G(O) subunit gamma-5 [K04542]
  GNG7 (104671381): guanine nucleotide-binding protein G(I)/G(S)/G(O) subunit gamma-7 [K04543]
  GNG8 (115892187): guanine nucleotide-binding protein G(I)/G(S)/G(O) subunit gamma-8 isoform X1 [K04544]
  GNG10 (104660869): guanine nucleotide-binding protein G(I)/G(S)/G(O) subunit gamma-10 [K04545]
  GNG11 (104682787): guanine nucleotide-binding protein G(I)/G(S)/G(O) subunit gamma-11 [K04546]
  GNG13 (115895307): guanine nucleotide-binding protein G(I)/G(S)/G(O) subunit gamma-13 [K04547]
  GNGT1 (104682791): guanine nucleotide-binding protein G(T) subunit gamma-T1 [K04548]
  GNGT2 (104659743): guanine nucleotide-binding protein G(I)/G(S)/G(O) subunit gamma-T2 [K04549]
  GRM1 (104653776): metabotropic glutamate receptor 1 [K04603]
  GRM5 (104657433): metabotropic glutamate receptor 5 isoform X2 [K04604]
  GRM2 (104676756): metabotropic glutamate receptor 2 [K04605]
  GRM3 (104668024): metabotropic glutamate receptor 3 isoform X1 [K04606]
  GRM4 (104658139): metabotropic glutamate receptor 4 [K04607]
  GRM6 (104676216): metabotropic glutamate receptor 6 [K04608]
  GRM7 (104667482): metabotropic glutamate receptor 7 isoform X1 [K04609]
  GRM8 (104674474): metabotropic glutamate receptor 8 isoform X1 [K04610]
  GNAI3 (104655987): guanine nucleotide-binding protein G(i) subunit alpha [K04630]
  GNAI2 (104667102): guanine nucleotide-binding protein G(i) subunit alpha-2 isoform X1 [K04630]
  GNAI1 (104673307): guanine nucleotide-binding protein G(i) subunit alpha-1 [K04630]
  GNAS (104663797): guanine nucleotide-binding protein G(s) subunit alpha isoforms XLas isoform X1 [K04632]
  104663799: neuroendocrine secretory protein 55 [K04632]
  GNAQ (104663314): guanine nucleotide-binding protein G(q) subunit alpha [K04634]
  CACNA1C (104659017): voltage-dependent L-type calcium channel subunit alpha-1C isoform X1 [K04850]
  CACNA1D (104672388): voltage-dependent L-type calcium channel subunit alpha-1D isoform X1 [K04851]
  ITPR1 (104664252): inositol 1,4,5-trisphosphate receptor type 1 isoform X1 [K04958]
  ITPR2 (104675331): inositol 1,4,5-trisphosphate receptor type 2 [K04959]
  ITPR3 (104658948): inositol 1,4,5-trisphosphate receptor type 3 [K04960]
  104656744: short transient receptor potential channel 1 isoform X1 [K04964]
  115899634: short transient receptor potential channel 1-like [K04964]
  KCNJ3 (104681457): G protein-activated inward rectifier potassium channel 1 isoform X1 [K04997]
  GRIA1 (104674106): glutamate receptor 1 isoform X1 [K05197]
  GRIA2 (104658112): glutamate receptor 2 isoform X1 [K05198]
  GRIA3 (104658627): glutamate receptor 3 isoform X1 [K05199]
  GRIA4 (104661942): glutamate receptor 4 isoform X1 [K05200]
  GRIK1 (104663644): glutamate receptor ionotropic, kainate 1 isoform X2 [K05201]
  GRIK2 (104682683): glutamate receptor ionotropic, kainate 2 isoform X4 [K05202]
  GRIK3 (104653615): glutamate receptor ionotropic, kainate 3 [K05203]
  GRIK4 (104657231): glutamate receptor ionotropic, kainate 4 [K05204]
  GRIK5 (104658853): glutamate receptor ionotropic, kainate 5 isoform X2 [K05205]
  GRIN1 (104669771): glutamate receptor ionotropic, NMDA 1 isoform X1 [K05208]
  GRIN2A (104667722): glutamate receptor ionotropic, NMDA 2A isoform X1 [K05209]
  GRIN2B (104679865): glutamate receptor ionotropic, NMDA 2B [K05210]
  GRIN2C (104681333): LOW QUALITY PROTEIN: glutamate receptor ionotropic, NMDA 2C [K05211]
  GRIN2D (104666582): glutamate receptor ionotropic, NMDA 2D [K05212]
  GRIN3A (104670807): glutamate receptor ionotropic, NMDA 3A isoform X1 [K05213]
  GRIN3B (104671458): glutamate receptor ionotropic, NMDA 3B [K05214]
  SLC1A1 (104682499): excitatory amino acid transporter 3 isoform X1 [K05612]
  SLC1A2 (104658358): excitatory amino acid transporter 2 isoform X1 [K05613]
  SLC1A3 (104670191): excitatory amino acid transporter 1 isoform X1 [K05614]
  SLC1A6 (104661032): excitatory amino acid transporter 4 isoform X1 [K05617]
  SLC1A7 (104669274): excitatory amino acid transporter 5 isoform X1 [K05618]
  PLCB4 (104655777): 1-phosphatidylinositol 4,5-bisphosphate phosphodiesterase beta-4 isoform X1 [K05858; EC 3.1.4.11]
  PLCB2 (104659669): 1-phosphatidylinositol 4,5-bisphosphate phosphodiesterase beta-2 isoform X1 [K05858; EC 3.1.4.11]
  PLCB1 (104668296): 1-phosphatidylinositol 4,5-bisphosphate phosphodiesterase beta-1 isoform X1 [K05858; EC 3.1.4.11]
  PLCB3 (104673127): 1-phosphatidylinositol 4,5-bisphosphate phosphodiesterase beta-3 [K05858; EC 3.1.4.11]
  104653917: calcineurin subunit B type 1 [K06268]
  PPP3R2 (104670806): calcineurin subunit B type 2 [K06268]
  PPP3R1 (104675975): calcineurin subunit B type 1 isoform X1 [K06268]
  GNB3 (104680094): guanine nucleotide-binding protein G(I)/G(S)/G(T) subunit beta-3 [K07825]
  GNG2 (104672906): guanine nucleotide-binding protein G(I)/G(S)/G(O) subunit gamma-2 isoform X1 [K07826]
  ADCY1 (104671165): adenylate cyclase type 1 isoform X1 [K08041; EC 4.6.1.1]
  ADCY2 (104674083): adenylate cyclase type 2 isoform X1 [K08042; EC 4.6.1.1]
  ADCY3 (104658457): adenylate cyclase type 3 isoform X1 [K08043; EC 4.6.1.1]
  ADCY4 (104662674): adenylate cyclase type 4 isoform X1 [K08044; EC 4.6.1.1]
  ADCY5 (104668142): adenylate cyclase type 5 [K08045; EC 4.6.1.1]
  ADCY6 (104654871): adenylate cyclase type 6 [K08046; EC 4.6.1.1]
  ADCY7 (104672569): adenylate cyclase type 7 isoform X1 [K08047; EC 4.6.1.1]
  ADCY8 (104675683): adenylate cyclase type 8 isoform X1 [K08048; EC 4.6.1.1]
  ADCY9 (104672288): adenylate cyclase type 9 isoform X1 [K08049; EC 4.6.1.1]
  DLG4 (104673336): disks large homolog 4 isoform X1 [K11828]
  SLC17A6 (104667075): vesicular glutamate transporter 2 isoform X1 [K12302]
  SLC17A7 (104667191): vesicular glutamate transporter 1 [K12302]
  SLC17A8 (104678322): vesicular glutamate transporter 3 isoform X1 [K12302]
  SLC38A3 (104667114): sodium-coupled neutral amino acid transporter 3 [K13576]
  SLC38A2 (104671510): sodium-coupled neutral amino acid transporter 2 isoform X1 [K14207]
  SLC38A1 (104659509): LOW QUALITY PROTEIN: sodium-coupled neutral amino acid transporter 1 [K14990]
  DLGAP1 (104654134): discs, large-associated protein 1 [K15008]
  SHANK3 (104655621): SH3 and multiple ankyrin repeat domains protein [K15009]
  SHANK1 (104667278): SH3 and multiple ankyrin repeat domains protein [K15009]
  SHANK2 (104677126): SH3 and multiple ankyrin repeat domains protein [K15009]
  HOMER2 (104660467): homer protein homolog 2 isoform X1 [K15010]
  HOMER1 (104662967): LOW QUALITY PROTEIN: homer protein homolog 1 [K15010]
  HOMER3 (104680638): homer protein homolog 3 [K15010]
  PLA2G4A (104664371): cytosolic phospholipase A2 isoform X1 [K16342; EC 3.1.1.4]
  PLA2G4F (104665267): cytosolic phospholipase A2 zeta [K16342; EC 3.1.1.4]
  PLA2G4B (104666910): cytosolic phospholipase A2 beta [K16342; EC 3.1.1.4]
  PLA2G4E (104666913): cytosolic phospholipase A2 epsilon isoform X1 [K16342; EC 3.1.1.4]
  PLA2G4D (104666914): cytosolic phospholipase A2 delta [K16342; EC 3.1.1.4]
  PLA2G4C (104673480): cytosolic phospholipase A2 gamma [K16342; EC 3.1.1.4]
  115897634: cytosolic phospholipase A2 zeta-like [K16342; EC 3.1.1.4]
  PRKCB (104665907): protein kinase C beta type isoform X1 [K19662; EC 2.7.11.13]
  PRKCG (104676027): protein kinase C gamma type isoform X1 [K19663; EC 2.7.11.13]
  LZTS3 (104674610): leucine zipper putative tumor suppressor 3 [K26472]
  NCDN (104660139): neurochondrin [K27819]

Name of this pathway: Glutamatergic synapse - Rhinopithecus roxellana (golden snub-nosed monkey)
KEGG pathway rro04724
Class: Organismal Systems > Nervous system
